# Folate transport and metabolism - Vibrio tarriae
KEGG pathway vti04981
Organism: Vibrio tarriae (Prokaryotes > Bacteria > other Gammaproteobacteria > Vibrio)
Genes are placed on KEGG's reference pathway by orthology. The organism may not use every step.
Only part of this genome's gene assignments is listed here.
Class: Organismal Systems > Digestive system

Genes:
CEQ48_16665: diacylglycerol kinase [K00287; EC 1.5.1.3]
CEQ48_17000: methionine synthase [K00548; EC 2.1.1.13]
CEQ48_15490: thymidylate synthase [K00560; EC 2.1.1.45]
glyA (CEQ48_01450): serine hydroxymethyltransferase [K00600; EC 2.1.2.1]
glyA (CEQ48_14185): serine hydroxymethyltransferase [K00600; EC 2.1.2.1]
CEQ48_06645: 5-formyltetrahydrofolate cyclo-ligase [K01934; EC 6.3.3.2]
